# Alcoholism - Oryctolagus cuniculus (rabbit)
KEGG pathway ocu05034
Organism: Oryctolagus cuniculus (rabbit) (Eukaryotes > Animals > Mammals > Lagomorpha)
The steps and any description are KEGG's general ones. This genome's genes are matched to them by orthology.
Class: Human Diseases > Substance dependence

Alcoholism, also called dependence on alcohol (ethanol), is a chronic relapsing disorder that is progressive and has serious detrimental health outcomes. As one of the primary mediators of the rewarding effects of alcohol, dopaminergic ventral tegmental area (VTA) projections to the nucleus accumbens (NAc) have been identified. Acute exposure to alcohol stimulates dopamine release into the NAc, which activates D1 receptors, stimulating PKA signaling and subsequent CREB-mediated gene expression, whereas chronic alcohol exposure leads to an adaptive downregulation of this pathway, in particular of CREB function. The decreased CREB function in the NAc may promote the intake of drugs of abuse to achieve an increase in reward and thus may be involved in the regulation of positive affective states of addiction. PKA signaling also affects NMDA receptor activity and may play an important role in neuroadaptation in response to chronic alcohol exposure.

Interactions and regulation (reference wiring, genes placed by orthology)
- Ethanol inhibits GRIN1 group (GRIN1, GRIN2A, GRIN2B, GRIN2C, GRIN2D, GRIN3A, GRIN3B).
- HDAC1 group (HDAC1, HDAC3, HDAC4, HDAC5, HDAC7, HDAC6, NOC4L, HDAC8, HDAC9, HDAC10, HDAC11, 103347301 [HDAC4_5]) binds the complex of H2AX group (H2AX, H2AZ1, H2AZ2, MACROH2A1, H2AJ, H2AL3, H2AC21, MACROH2A2, H2AC25, 100344695 [H2A], 103345138 [H2A], 100345205 [H2A], 100347019 [H2A], 100346499 [H2A], 100347535 [H2A], 100338182 [H2A], 100340697 [H2A], 100357425 [H2A], 100357913 [H2A], 100353691 [H2A], 100342635 [H2A], 100348485 [H2A], 100348744 [H2A], 100346975 [H2A], 100345939 [H2A], 100345168 [H2A], 100344660 [H2A], 100350091 [H2A]) + H2BK1 group (H2BK1, 100350750 [H2B], 100342662 [H2B], 100344442 [H2B], 100344952 [H2B], 100343938 [H2B], 100346241 [H2B], 100347785 [H2B], 100353468 [H2B], 100352707 [H2B], 103351930 [H2B], 100351672 [H2B], 100355462 [H2B], 100343141 [H2B], 100342379 [H2B], 103349694 [H2B], 100347239 [H2B], 100346716 [H2B], 100344914 [H2B], 100348578 [H2B], 108176081 [H2B], 100346201 [H2B], 127490211 [H2B]).
- HAT1 binds the complex of H4C11 group (H4C11, H4C16, H4C1, 100344192 [H4], 100345719 [H4], 100340438 [H4], 100353786 [H4], 100354956 [H4], 100340305 [H4], 100343903 [H4], 100347744 [H4], 100346459 [H4], 100352498 [H4]) + H3-3A group (H3-3A, H3-3B, H3-4, 100343399 [H3], 100353127 [H3], 100346558 [H3], 103350067 [H3], 100357927 [H3], 100345683 [H3], 100345425 [H3], 100344410 [H3], 100354792 [H3], 100354195 [H3], 100341005 [H3], 100349246 [H3], 100354620 [H3], 127490226 [H3]).
- Dopamine activates DRD2 and DRD1.
- DRD2 activates GNAI1 group (GNAI1, GNAI3, GNAI2, GNAO1, GNB1, GNB2, GNB3, GNB4, GNB5, GNG2, GNG3, GNG4, GNG8, GNG10, GNG11, GNG14, GNG12, GNG13, GNGT1, GNGT2, 127489280 [GNB1], 108178480 [GNG5]).
- GNAI1 group activates ADCY5.
- ADCY5 activates 3',5'-Cyclic AMP.
- 3',5'-Cyclic AMP activates PRKACA/PRKACB.
- PRKACA/PRKACB activates CREB1 group (CREB1, ATF2, ATF4, CREB3L4, CREB3L2, CREB3L1, CREB3, CREB5, ATF6B, 127493063 [ATF6B]) by phosphorylation.
- CREB1 group induces expression of CRH, NPY and BDNF.
- BDNF activates NTRK2.
- DRD1 activates GNAS/100346323 [GNAS].
- GNAS/100346323 [GNAS] activates ADCY5.
- Ethanol inhibits SLC29A1/SLC29A2/SLC29A3.
- Adenosine activates ADORA2A/ADORA2B.
- ADORA2A/ADORA2B activates GNAS/100346323 [GNAS].
- SOS1/SOS2 activates HRAS group (HRAS, KRAS, NRAS, 127489236 [KRAS]).
- HRAS group activates ARAF/BRAF/RAF1.
- ARAF/BRAF/RAF1 activates MAP2K1/127489461 [MAP2K1] by phosphorylation.
- MAP2K1/127489461 [MAP2K1] activates MAPK1/MAPK3 by phosphorylation.
- MAPK1/MAPK3 indirectly induces expression of PDYN.
- CALM3 group (CALM3, CALM2, CALM1, CALML4, 103345165 [CALM], 100347856 [CALM]) activates CAMKK1/CAMKK2 and HRAS group.
- MAPK1/MAPK3 indirectly activates CREB1 group.
- CAMKK1/CAMKK2 activates CAMK4.
- CAMK4 activates CREB1 group by phosphorylation.
- PKIA inhibits PRKACA/PRKACB.
- PRKACA/PRKACB activates PPP1R1B and GRIN1 group by phosphorylation.
- PPP1R1B inhibits PPP1CB/PPP1CA/PPP1CC.
- PPP1CB/PPP1CA/PPP1CC inhibits GRIN1 group by dephosphorylation.

Genes
- DDC (100355492): dopa decarboxylase [K01593; EC 4.1.1.28, 4.1.1.105]
- SLC18A1 (100340936): MFS transporter, DHA1 family, solute carrier family 18 (vesicular amine transporter), member A1/2 [K08155]
- SLC18A2 (100351780): MFS transporter, DHA1 family, solute carrier family 18 (vesicular amine transporter), member A1/2 [K08155]
- MAOB (100357007): monoamine oxidase [K00274; EC 1.4.3.4]
- MAOA (100345623): monoamine oxidase [K00274; EC 1.4.3.4]
- GRIN1 (127486893): glutamate receptor ionotropic, NMDA 1 isoform X1 [K05208]
- GRIN2A (100337889): glutamate ionotropic receptor NMDA type subunit 2A [K05209]
- GRIN2B (100353266): glutamate ionotropic receptor NMDA type subunit 2B [K05210]
- GRIN2C (100356338): glutamate ionotropic receptor NMDA type subunit 2C [K05211]
- GRIN2D (103346363): LOW QUALITY PROTEIN: glutamate receptor ionotropic, NMDA 2D [K05212]
- GRIN3A (100343526): glutamate ionotropic receptor NMDA type subunit 3A [K05213]
- GRIN3B (127489904): glutamate receptor ionotropic, NMDA 3B isoform X1 [K05214]
- HDAC1 (100355156): histone deacetylase 1 [K06067; EC 3.5.1.98]
- HDAC3 (100354595): histone deacetylase 3 [K11404; EC 3.5.1.98]
- HDAC4 (100338458): histone deacetylase 4 [K11406; EC 3.5.1.98]
- HDAC5 (100358981): histone deacetylase 5 [K11406; EC 3.5.1.98]
- 103347301: histone deacetylase 4 [K11406; EC 3.5.1.98]
- HDAC6 (100354982): histone deacetylase 6 isoform X2 [K11407; EC 3.5.1.98]
- NOC4L (103345620): nucleolar complex protein 4 homolog isoform X1 [K11407; EC 3.5.1.98]
- HDAC7 (100355860): histone deacetylase 7 [K11406, K11408; EC 3.5.1.98, 3.5.1.98]
- HDAC8 (100352038): histone deacetylase 8 isoform X1 [K11405; EC 3.5.1.98]
- HDAC9 (100345764): histone deacetylase 9 isoform X1 [K11409; EC 3.5.1.98]
- HDAC10 (100352120): polyamine deacetylase HDAC10 isoform X1 [K18671; EC 3.5.1.98]
- HDAC11 (100352253): histone deacetylase 11 isoform X6 [K11418; EC 3.5.1.98]
- H2AX (100358742): histone H2AX [K11251]
- 100344695: histone H2A type 1-H [K11251]
- 103345138: histone H2A type 1 [K11251]
- 100345205: histone H2A type 1 [K11251]
- 100347019: histone H2A type 1-H [K11251]
- 100346499: histone H2A type 1 [K11251]
- 100347535: histone H2A type 1 [K11251]
- H2AZ1 (100348415): histone H2A.Z [K11251]
- H2AZ2 (100328558): histone H2A.V [K11251]
- MACROH2A1 (100341677): core histone macro-H2A.1 [K11251]
- H2AJ (100350997): histone H2A.J [K11251]
- 100338182: histone H2A-Bbd type 1-like [K11251]
- 100340697: histone H2A-Bbd type 1-like [K11251]
- 100357425: histone H2A-Bbd type 1-like [K11251]
- H2AL3 (103351788): histone H2A-Bbd type 1 [K11251]
- H2AC21 (100350918): histone H2A type 2-B [K11251]
- 100357913: histone H2A type 2-C [K11251]
- 100353691: histone H2A type 2-A [K11251]
- 100342635: histone H2A type 1-E [K11251]
- 100348485: histone H2A type 1-E [K11251]
- 100348744: histone H2A type 1 [K11251]
- 100346975: histone H2A type 1-C [K11251]
- 100345939: histone H2A type 1-E [K11251]
- 100345168: histone H2A type 1 [K11251]
- 100344660: histone H2A type 1-E [K11251]
- 100350091: histone H2A type 1-A [K11251]
- MACROH2A2 (100343925): core histone macro-H2A.2 [K11251]
- H2AC25 (127490210): histone H2A [K11251]
- 100350750: histone H2B type 1-A [K11252]
- 100342662: histone H2B subacrosomal variant [K11252]
- 100344442: histone H2B type 1-H [K11252]
- 100344952: histone H2B type 1-C/E/F/G/I [K11252]
- 100343938: histone H2B type 1-H [K11252]
- 100346241: histone H2B type 1-C/E/F/G/I [K11252]
- 100347785: histone H2B type 1-C/E/F/G/I [K11252]
- 100353468: late histone H2B.L4 [K11252]
- 100352707: late histone H2B.L4 [K11252]
- 103351930: histone H2B type F-M-like [K11252]
- 100351672: histone H2B type 2-E [K11252]
- 100355462: histone H2B type 2-F [K11252]
- 100343141: histone H2B type 1-C/E/F/G/I [K11252]
- 100342379: histone H2B type 1-C/E/F/G/I [K11252]
- 103349694: histone H2B type 1-B [K11252]
- 100347239: histone H2B type 1-C/E/F/G/I [K11252]
- 100346716: histone H2B type 1-H [K11252]
- 100344914: histone H2B type 1-C/E/F/G/I [K11252]
- 100348578: histone H2B type 1-C/E/F/G/I [K11252]
- H2BK1 (100352266): histone H2B type 2-K1 [K11252]
- 108176081: H2B.U histone 2 [K11252]
- 100346201: histone H2B type 1-C/E/F/G/I [K11252]
- 127490211: histone H2B type 3-B [K11252]
- 100343399: histone H3.1 [K11253]
- H3-3A (100328923): histone H3.3 [K11253]
- 100353127: uncharacterized protein LOC100353127 [K11253]
- H3-3B (100341225): histone H3.3A [K11253]
- 100346558: histone H3.3A [K11253]
- 103350067: LOW QUALITY PROTEIN: histone H3 [K11253]
- 100357927: histone H3.3A-like [K11253]
- 100345683: histone H3.1 [K11253]
- 100345425: histone H3.1 [K11253]
- 100344410: histone H3.1 [K11253]
- 100354792: histone H3.3A-like [K11253]
- 100354195: histone H3.v1 [K11253]
- H3-4 (100347117): histone H3.1 [K11253]
- 100341005: histone H3.3A-like [K11253]
- 100349246: histone H3.1 [K11253]
- 100354620: histone H3-like [K11253]
- 127490226: histone H3.3A [K11253]
- 100344192: histone H4 [K11254]
- H4C11 (100346758): histone H3.1 [K11254]
- 100345719: LOW QUALITY PROTEIN: histone H4 [K11254]
- H4C16 (100351746): LOW QUALITY PROTEIN: histone H4 [K11254]
- 100340438: histone H4-like [K11254]
- 100353786: histone H4-like [K11254]
- 100354956: histone H4 [K11254]
- 100340305: histone H4 [K11254]
- 100343903: histone H4 [K11254]
- H4C1 (100349756): histone H4 [K11254]
- 100347744: histone H4 [K11254]
- 100346459: histone H4 [K11254]
- 100352498: histone H4-like [K11254]
- HAT1 (100347401): histone acetyltransferase type B catalytic subunit isoform X1 [K11303; EC 2.3.1.48]
- DRD1 (100008915): dopamine receptor D1 [K04144]
- GNAS (100008904): GNAS complex locus [K04632]
- 100346323: neuroendocrine secretory protein 55-like [K04632]
- DRD2 (100347371): dopamine receptor D2 [K04145]
- GNAI1 (100338391): G protein subunit alpha i1 [K04630]
- GNAI3 (100359147): G protein subunit alpha i3 [K04630]
- GNAI2 (100339066): G protein subunit alpha i2 [K04630]
- GNAO1 (100342283): G protein subunit alpha o1 [K04534]
- GNB1 (100337783): G protein subunit beta 1 [K04536]
- 127489280: guanine nucleotide-binding protein G(I)/G(S)/G(T) subunit beta-1 [K04536]
- GNB2 (100356799): G protein subunit beta 2 [K04537]
- GNB3 (100346625): G protein subunit beta 3 [K07825]
- GNB4 (100338332): G protein subunit beta 4 [K04538]
- GNB5 (100008941): G protein subunit beta 5 [K04539]
- GNG2 (100352954): G protein subunit gamma 2 [K07826]
- GNG3 (100348350): G protein subunit gamma 3 [K04540]
- GNG4 (103350926): G protein subunit gamma 4 [K04541]
- 108178480: guanine nucleotide-binding protein G(I)/G(S)/G(O) subunit gamma-5 [K04542]
- GNG8 (100355417): G protein subunit gamma 8 [K04544]
- GNG10 (108177128): G protein subunit gamma 10 [K04545]
- GNG11 (100342201): G protein subunit gamma 11 [K04546]
- GNG14 (108176185): guanine nucleotide-binding protein G(I)/G(S)/G(O) subunit gamma-7 [K04347]
- GNG12 (103350153): G protein subunit gamma 12 [K04347]
- GNG13 (127489712): guanine nucleotide-binding protein G(I)/G(S)/G(O) subunit gamma-13 [K04547]
- GNGT1 (100342450): G protein subunit gamma transducin 1 [K04548]
- GNGT2 (108178552): G protein subunit gamma transducin 2 [K04549]
- SLC29A1 (100357908): solute carrier family 29 (equilibrative nucleoside transporter), member 1/2/3 [K15014]
- SLC29A2 (100009420): equilibrative nucleoside transporter 2 [K15014]
- SLC29A3 (100338173): solute carrier family 29 (equilibrative nucleoside transporter), member 1/2/3 [K15014]
- ADORA2A (100339944): adenosine A2a receptor [K04266]
- ADORA2B (100008951): adenosine A2b receptor [K04267]
- ADCY5 (100009315): adenylate cyclase 5 [K08045; EC 4.6.1.1]
- PRKACA (100008815): protein kinase cAMP-activated catalytic subunit alpha [K04345; EC 2.7.11.11]
- PRKACB (100342212): protein kinase cAMP-activated catalytic subunit beta [K04345; EC 2.7.11.11]
- CREB1 (100351999): cAMP responsive element binding protein 1 [K05870]
- ATF2 (100355367): activating transcription factor 2 [K04450]
- ATF4 (100339383): activating transcription factor 4 [K04374]
- CREB3L4 (100358175): cAMP responsive element binding protein 3 like 4 [K09048]
- CREB3L2 (100343130): cAMP responsive element binding protein 3 like 2 [K09048]
- CREB3L1 (100345475): cAMP responsive element binding protein 3 like 1 [K09048]
- CREB3 (100357876): cAMP responsive element binding protein 3 [K09048]
- CREB5 (100357483): cAMP responsive element binding protein 5 [K09047]
- ATF6B (100357489): activating transcription factor 6 beta [K09049]
- 127493063: cyclic AMP-dependent transcription factor ATF-6 beta-like isoform X1 [K09049]
- CRH (100301553): corticotropin releasing hormone [K05256]
- NPY (100301542): neuropeptide Y [K05232]
- BDNF (100356949): brain derived neurotrophic factor [K04355]
- NTRK2 (100352548): neurotrophic receptor tyrosine kinase 2 [K04360; EC 2.7.10.1]
- SHC1 (100342812): SHC adaptor protein 1 [K06279]
- SHC3 (100353992): SHC adaptor protein 3 [K17448]
- SHC4 (100350676): SHC adaptor protein 4 [K17449]
- GRB2 (100342500): growth factor receptor bound protein 2 [K04364]
- SOS1 (100356615): SOS Ras/Rac guanine nucleotide exchange factor 1 [K03099]
- SOS2 (100346391): SOS Ras/Rho guanine nucleotide exchange factor 2 [K03099]
- HRAS (127486605): GTPase HRas isoform X1 [K02833]
- KRAS (100347487): KRAS proto-oncogene, GTPase [K07827]
- 127489236: GTPase KRas-like [K07827]
- NRAS (100344241): neuroblastoma RAS viral oncogene homolog [K07828]
- ARAF (100340437): A-Raf proto-oncogene, serine/threonine kinase [K08845; EC 2.7.11.1]
- BRAF (100351964): B-Raf proto-oncogene, serine/threonine kinase [K04365; EC 2.7.11.1]
- RAF1 (100347407): Raf-1 proto-oncogene, serine/threonine kinase [K04366; EC 2.7.11.1]
- MAP2K1 (100009316): mitogen-activated protein kinase kinase 1 [K04368; EC 2.7.12.2]
- 127489461: LOW QUALITY PROTEIN: dual specificity mitogen-activated protein kinase kinase 1-like [K04368; EC 2.7.12.2]
- MAPK1 (100347345): mitogen-activated protein kinase 1 [K04371; EC 2.7.11.24]
- MAPK3 (100348561): mitogen-activated protein kinase 3 [K04371; EC 2.7.11.24]
- PDYN (100341339): prodynorphin [K15840]
- 103345165: calmodulin-like protein 3 [K02183]
- 100347856: calmodulin-like protein 3 [K02183]
- CALM3 (100354905): calmodulin 3 [K02183]
- CALM2 (100352392): calmodulin 2 [K02183]
- CALM1 (100350107): calmodulin 1 [K02183]
- CALML4 (100345526): calmodulin like 4 [K02183]
- CAMKK1 (100350843): calcium/calmodulin-dependent protein kinase kinase 1 isoform X1 [K00908; EC 2.7.11.17]
- CAMKK2 (100350689): calcium/calmodulin dependent protein kinase kinase 2 [K07359; EC 2.7.11.17]
- CAMKK2 (127488422): calcium/calmodulin-dependent protein kinase kinase 2 isoform X1 [K07359; EC 2.7.11.17]
- CAMK4 (103345118): calcium/calmodulin dependent protein kinase IV [K05869; EC 2.7.11.17]
- PPP1R1B (100355399): protein phosphatase 1 regulatory inhibitor subunit 1B [K15494]
- PPP1CB (100009587): protein phosphatase 1 catalytic subunit beta [K06269; EC 3.1.3.16]
- PPP1CA (100009298): protein phosphatase 1 catalytic subunit alpha [K06269; EC 3.1.3.16]
- PPP1CC (100353054): protein phosphatase 1 catalytic subunit gamma [K06269; EC 3.1.3.16]
- PKIA (100343293): cAMP-dependent protein kinase inhibitor alpha isoform X3 [K15985]

Compounds on the reference map, across all species
L-Glutamate; Hydrogen peroxide; Calcium cation; L-Tyrosine; Adenosine; 3,4-Dihydroxy-L-phenylalanine; Ethanol; 3',5'-Cyclic AMP; 3,4-Dihydroxyphenylacetate; Dopamine

Related pathways
- MAPK signaling pathway; Dopaminergic synapse

References
- Spanagel R. Alcoholism: a systems approach from molecular physiology to addictive behavior. Physiol Rev 89:649-705 (2009) doi:10.1152/physrev.00013.2008
- Newton PM and Messing RO. Intracellular signaling pathways that regulate behavioral responses to ethanol. Pharmacol Ther 109:227-37 (2006) doi:10.1016/j.pharmthera.2005.07.004
- Mailliard WS and Diamond I. Recent advances in the neurobiology of alcoholism: the role of adenosine. Pharmacol Ther 101:39-46 (2004) doi:10.1016/j.pharmthera.2003.10.002
- Ron D and Jurd R. The "ups and downs" of signaling cascades in addiction. Sci STKE 2005:re14 (2005) doi:10.1126/stke.3092005re14
- Diana M et al. Enduring effects of chronic ethanol in the CNS: basis for alcoholism. Alcohol Clin Exp Res 27:354-61 (2003) doi:10.1097/01.ALC.0000057121.36127.19
- Moonat S et al. Neuroscience of alcoholism: molecular and cellular mechanisms. Cell Mol Life Sci 67:73-88 (2010) doi:10.1007/s00018-009-0135-y
- Pandey SC. The gene transcription factor cyclic AMP-responsive element binding protein: role in positive and negative affective states of alcohol addiction. Pharmacol Ther 104:47-58 (2004) doi:10.1016/j.pharmthera.2004.08.002
- Zhang TA et al. Coincident signaling in mesolimbic structures underlying alcohol reinforcement. Biochem Pharmacol 72:919-27 (2006) doi:10.1016/j.bcp.2006.04.022
- Maldve RE et al. DARPP-32 and regulation of the ethanol sensitivity of NMDA receptors in the nucleus accumbens. Nat Neurosci 5:641-8 (2002) doi:10.1038/nn877
- Lovinger DM. NMDA receptors lose their inhibitions. Nat Neurosci 5:614-6 (2002) doi:10.1038/nn0702-614
- Hyman SE et al. Neural mechanisms of addiction: the role of reward-related learning and memory. Annu Rev Neurosci 29:565-98 (2006) doi:10.1146/annurev.neuro.29.051605.113009
- Berke JD and Hyman SE. Addiction, dopamine, and the molecular mechanisms of memory. Neuron 25:515-32 (2000) doi:10.1016/S0896-6273(00)81056-9
- Clapp P et al. How Adaptation of the Brain to Alcohol Leads to Dependence: A Pharmacological Perspective. Alcohol Res Health 31:310-339 (2008)
- Jeanes ZM et al. In vivo chronic intermittent ethanol exposure reverses the polarity of synaptic plasticity in the nucleus accumbens shell. J Pharmacol Exp Ther 336:155-64 (2011) doi:10.1124/jpet.110.171009
- Lee AM and Messing RO. Protein kinases and addiction. Ann N Y Acad Sci 1141:22-57 (2008) doi:10.1196/annals.1441.022
- Repunte-Canonigo V et al. Increased expression of protein kinase A inhibitor alpha (PKI-alpha) and decreased PKA-regulated genes in chronic intermittent alcohol exposure. Brain Res 1138:48-56 (2007) doi:10.1016/j.brainres.2006.09.115
- Logrip ML et al. Dynorphin is a downstream effector of striatal BDNF regulation of ethanol intake. FASEB J 22:2393-404 (2008) doi:10.1096/fj.07-099135
- Shukla SD et al. Emerging role of epigenetics in the actions of alcohol. Alcohol Clin Exp Res 32:1525-34 (2008) doi:10.1111/j.1530-0277.2008.00729.x
- Pascual M et al. Repeated alcohol administration during adolescence causes changes in the mesolimbic dopaminergic and glutamatergic systems and promotes alcohol intake in the adult rat. J Neurochem 108:920-31 (2009) doi:10.1111/j.1471-4159.2008.05835.x
- Li J et al. Region-specific induction of FosB/DeltaFosB by voluntary alcohol intake: effects of naltrexone. Alcohol Clin Exp Res 34:1742-50 (2010) doi:10.1111/j.1530-0277.2010.01261.x
